Organism: Bombilactobacillus mellifer. Proteins placed by automatic annotation (unreviewed entries).

Sub-pathway: nicotinate D-ribonucleotide from nicotinate
Step 1 of 1: nicotinate phosphoribosyltransferase (EC 6.3.4.21). Genes: JG30_12060 (A0A0F4LRW1)
  5-phospho-alpha-D-ribose 1-diphosphate + nicotinate + ATP + H2O = nicotinate beta-D-ribonucleotide + ADP + phosphate + diphosphate [RHEA:36163]

Sub-pathway: deamido-NAD(+) from nicotinate D-ribonucleotide
Step 1 of 1: nicotinate-nucleotide adenylyltransferase (EC 2.7.7.18). Genes: nadD (JG30_05690, A0A0F4LUP9)
  nicotinate beta-D-ribonucleotide + ATP + H(+) = deamido-NAD(+) + diphosphate [RHEA:22860]

Sub-pathway: NAD(+) from deamido-NAD(+) (ammonia route)
Step 1 of 1: NAD(+) synthase (EC 6.3.1.5). Genes: nadE (JG30_12050, A0A0F4LRS3)
  deamido-NAD(+) + NH4(+) + ATP = AMP + diphosphate + NAD(+) + H(+) [RHEA:21188]

Pathway: NAD(+) biosynthesis (cofactor biosynthesis) in Bombilactobacillus mellifer.
